Pathway: O-Antigen nucleotide sugar biosynthesis - Naumovozyma castellii
KEGG pathway ncs00541
Organism: Naumovozyma castellii (Eukaryotes > Fungi > Ascomycetes > Saccharomycetes)
Genes are placed on KEGG's reference pathway by orthology. The organism may not use every step.
Class: Metabolism > Glycan biosynthesis and metabolism

Reactions
* D-Mannose 1-phosphate <=> GDP-mannose. GTP + D-Mannose 1-phosphate <=> Diphosphate + GDP-mannose (R00885, EC 2.7.7.13). Catalysed by mannose-1-phosphate guanylyltransferase: NCAS0A02430 (NCAS_0A02430), NCAS0J01350 (NCAS_0J01350).
* Ferricytochrome b5 => Ferrocytochrome b5. NADH + 2 Ferricytochrome b5 <=> NAD+ + 2 Ferrocytochrome b5 + H+ (R00100, EC 1.6.2.2). Catalysed by cytochrome-b5 reductase: NCAS0A13400 (NCAS_0A13400), NCAS0B00200 (NCAS_0B00200), NCAS0F02340 (NCAS_0F02340).
* D-Glucose 1-phosphate <=> UDP-glucose. UTP + D-Glucose 1-phosphate <=> Diphosphate + UDP-glucose (R00289, EC 2.7.7.9). Catalysed by UTP--glucose-1-phosphate uridylyltransferase: NCAS0A12570 (NCAS_0A12570).
* N-Acetyl-alpha-D-glucosamine 1-phosphate => UDP-N-acetyl-alpha-D-glucosamine. UTP + N-Acetyl-alpha-D-glucosamine 1-phosphate <=> Diphosphate + UDP-N-acetyl-alpha-D-glucosamine (R00416, EC 2.7.7.23). Catalysed by UDP-N-acetylglucosamine/UDP-N-acetylgalactosamine diphosphorylase: NCAS0B05930 (NCAS_0B05930).
